Organism: Noviherbaspirillum cavernae. Proteins placed by automatic annotation (unreviewed entries).

Member: 6-carboxytetrahydropterin synthase (EC 4.1.2.50). Genes: queD (D3870_09295, A0A418X160)
  7,8-dihydroneopterin 3'-triphosphate + H2O = 6-carboxy-5,6,7,8-tetrahydropterin + triphosphate + acetaldehyde + 2 H(+) [RHEA:27966]
Member: 7-carboxy-7-deazaguanine synthase (EC 4.3.99.3). Genes: queE (D3870_09300, A0A418X156)
  6-carboxy-5,6,7,8-tetrahydropterin + H(+) = 7-carboxy-7-carbaguanine + NH4(+) [RHEA:27974]
Member: 7-cyano-7-deazaguanine synthase (EC 6.3.4.20). Genes: queC (D3870_01965, A0A418WXU1)
  7-carboxy-7-carbaguanine + NH4(+) + 2 ATP = 7-cyano-7-carbaguanine + 2 AMP + 2 diphosphate + 2 H(+) [RHEA:27982]

Pathway: 7-cyano-7-deazaguanine biosynthesis (purine metabolism) in Noviherbaspirillum cavernae.
